Pathway: Homologous recombination - Gallibacterium anatis
KEGG pathway gan03440
Organism: Gallibacterium anatis (Prokaryotes > Bacteria > other Gammaproteobacteria > Gallibacterium)
Genes are placed on KEGG's reference pathway by orthology. The organism may not use every step.
Class: Genetic Information Processing > Replication and repair

Homologous recombination (HR) is essential for the accurate repair of DNA double-strand breaks (DSBs), potentially lethal lesions. HR takes place in the late S-G2 phase of the cell cycle and involves the generation of a single-stranded region of DNA, followed by strand invasion, formation of a Holliday junction, DNA synthesis using the intact strand as a template, branch migration and resolution. It is investigated that RecA/Rad51 family proteins play a central role. The breast cancer susceptibility protein Brca2 and the RecQ helicase BLM (Bloom syndrome mutated) are tumor suppressors that maintain genome integrity, at least in part, through HR.

Genes:
* UMN179_01883: ssDNA exonuclease RecJ [K07462; EC 3.1.-.-]
* UMN179_00377: single-stranded DNA-binding protein [K03111]
* UMN179_01039: single-stranded DNA-binding protein [K03111]
* UMN179_00842: recombination protein F [K03629]
* UMN179_01342: DNA repair protein RecO [K03584]
* UMN179_02014: recombination protein RecR [K06187]
* UMN179_01018: recombinase A [K03553]
* UMN179_00831: DNA polymerase I [K02335; EC 2.7.7.7]
* UMN179_02267: Holliday junction DNA helicase RuvA [K03550]
* UMN179_02266: Holliday junction DNA helicase RuvB [K03551; EC 5.6.2.4]
* UMN179_00265: Holliday junction resolvase [K01159; EC 3.1.21.10]
* UMN179_00894: ATP-dependent DNA helicase RecG [K03655; EC 5.6.2.4]
* UMN179_00963: Divergent AAA domain protein [K03655; EC 5.6.2.4]
* UMN179_01206: conserved hypothetical protein, divergent AAA domain protein [K03655; EC 5.6.2.4]
* UMN179_00053: exonuclease V beta subunit [K03582; EC 3.1.11.5]
* UMN179_00909: exonuclease V subunit gamma [K03583; EC 3.1.11.5]
* UMN179_00052: exonuclease V alpha subunit [K03581; EC 3.1.11.5]
* UMN179_01438: DNA polymerase III subunit alpha [K02337; EC 2.7.7.7]
* UMN179_00843: DNA polymerase III subunit beta [K02338; EC 2.7.7.7]
* UMN179_02012: DNA polymerase III subunits gamma and tau [K02343; EC 2.7.7.7]
* UMN179_01481: DNA polymerase III subunit delta [K02340; EC 2.7.7.7]
* UMN179_00501: DNA polymerase III subunit delta' [K02341; EC 2.7.7.7]
* UMN179_00110: DNA polymerase III subunit epsilon [K02342; EC 2.7.7.7]
* UMN179_02015: DNA polymerase III subunit chi [K02339; EC 2.7.7.7]
* UMN179_02193: DNA polymerase III subunit psi [K02344; EC 2.7.7.7]
* UMN179_01941: primosome assembly protein PriA [K04066; EC 5.6.2.4]
* UMN179_01499: primosomal replication protein N [K02686]
* UMN179_01722: Primosomal replication protein priB and priC [K04067]
